Osmoregulated periplasmic glucan (OPG) biosynthesis in Rubrivivax gelatinosus IL144

Class: Glycan metabolism. Proteins placed by automatic annotation (unreviewed entries).

Other members. Genes: mdoG (RGE_24500, I0HS04)
